Organism: Rhinopomastus cyanomelas. Proteins placed by automatic annotation (unreviewed entries).

Member: phosphatidate phosphatase (EC 3.1.3.4); diacylglycerol diphosphate phosphatase (EC 3.6.1.75); 2-lysophosphatidate phosphatase (EC 3.1.3.106). Genes: Plpp1 (RHICYA_R07464, A0A7L1NGY7)
  a 1,2-diacyl-sn-glycero-3-phosphate + H2O = a 1,2-diacyl-sn-glycerol + phosphate [RHEA:27429]
  sphing-4-enine 1-phosphate + H2O = sphing-4-enine + phosphate [RHEA:27518]
  N-(octanoyl)-sphing-4-enine-1-phosphate + H2O = N-octanoylsphing-4-enine + phosphate [RHEA:62040]
  1,2-dihexadecanoyl-sn-glycero-3-phosphate + H2O = 1,2-dihexadecanoyl-sn-glycerol + phosphate [RHEA:43236]
  (9Z)-octadecenoyl-sn-glycero-3-phosphate + H2O = (9Z-octadecenoyl)-glycerol + phosphate [RHEA:50884]
  a monoacyl-sn-glycero-3-phosphate + H2O = a monoacylglycerol + phosphate [RHEA:46736]
  N-(9Z-octadecenoyl)-ethanolamine phosphate + H2O = N-(9Z-octadecenoyl) ethanolamine + phosphate [RHEA:62160]
  an N-acylsphing-4-enine 1-phosphate + H2O = an N-acylsphing-4-enine + phosphate [RHEA:33743]
  1,2-di-(9Z-octadecenoyl)-sn-glycero-3-phosphate + H2O = 1,2-di-(9Z-octadecenoyl)-sn-glycerol + phosphate [RHEA:43244]
  1-(9Z-octadecenoyl)-sn-glycero-3-phosphate + H2O = 1-(9Z-octadecenoyl)-sn-glycerol + phosphate [RHEA:39835]
  a 1,2-diacyl-sn-glycerol 3-diphosphate + H2O = a 1,2-diacyl-sn-glycero-3-phosphate + phosphate + H(+) [RHEA:27449]
  1-hexadecanoyl-2-(9Z-octadecenoyl)-sn-glycero-3-phosphate + H2O = 1-hexadecanoyl-2-(9Z-octadecenoyl)-sn-glycerol + phosphate [RHEA:41255]
  a 1-acyl-sn-glycero-3-phosphate + H2O = a 1-acyl-sn-glycerol + phosphate [RHEA:33155]
Other members. Genes: Plpp4_0 (RHICYA_R09778, A0A7L1N4E4), Plpp4_1 (RHICYA_R00359, A0A7L1NG17), Lpcat1 (RHICYA_R00893, A0A7L1NUW7)

Pathway: phospholipid metabolism (lipid metabolism) in Rhinopomastus cyanomelas.
